A KEGG organism pathway
Organism: Chionomys nivalis (European snow vole) (Eukaryotes > Animals > Mammals > Rodents)
The steps and any description are KEGG's general ones. This genome's genes are matched to them by orthology.
Only part of this genome's gene assignments is listed here.

Interactions and regulation (reference wiring, genes placed by orthology)
- Retinoate/9-cis-Retinoic acid has lost its interaction with the complex of Rarb + Rxra/Rxrg.
- The complex of Rassf1 + Rassf5 has lost its interaction with Stk4.
- The complex of Cdk4/Cdk6 + Ccnd1 phosphorylates Rb1.
- Kras activates Rassf1, Pik3ca group (Pik3ca, Pik3cb, Pik3cd, Pik3r2, Pik3r3, Pik3r1) and Braf/Raf1/Araf.
- Rassf1 binds Rassf5.
- Rassf1 has lost its interaction with Ccnd1.
- Pik3ca group activates Phosphatidylinositol-3,4,5-trisphosphate.
- Phosphatidylinositol-3,4,5-trisphosphate activates Akt2/Akt3/Akt1 and Pdpk1.
- Pdpk1 activates Akt2/Akt3/Akt1 by phosphorylation.
- Akt2/Akt3/Akt1 inhibits Bad, Casp9 and Foxo3 by phosphorylation.
- Braf/Raf1/Araf activates Map2k1 by phosphorylation.
- Map2k1 activates Mapk1/Mapk3 by phosphorylation.
- Mapk1/Mapk3 induces expression of Ccnd1.
- E2f1/E2f2/E2f3 dissociates from Rb1.
- Egf activates Egfr and Erbb2.
- Erbb2 activates Grb2 and Pik3ca/Pik3cb/Pik3cd.
- Erbb2 activates Plcg1/Plcg2 by phosphorylation.
- Grb2 activates Sos2/Sos1.
- Sos2/Sos1 activates Hras/Kras/Nras.
- Hras/Kras/Nras activates Braf/Raf1/Araf.
- Plcg1/Plcg2 activates Calcium cation and Diacylglycerol.
- Diacylglycerol activates Prkca/Prkcb/Prkcg.
- Prkca/Prkcb/Prkcg activates Braf/Raf1/Araf.
- Calcium cation activates Prkca/Prkcb/Prkcg.
- Pik3ca/Pik3cb/Pik3cd activates Phosphatidylinositol-3,4,5-trisphosphate.
- Egfr activates Grb2 and Pik3ca/Pik3cb/Pik3cd.
- Egfr activates Plcg1/Plcg2 by phosphorylation.
- Hgf activates Met.
- Met activates Grb2 and Pik3ca/Pik3cb/Pik3cd.
- Tp53 has lost its interaction with Cdkn1a, Gadd45a group (Gadd45a, Gadd45g, 130875969 [GADD45], 130875973 [GADD45]), Bax, Bak1, Ddb2 and Polk.
- Alk activates Pik3ca/Pik3cb/Pik3cd and Jak3.
- Alk indirectly activates Hras/Kras/Nras.
- Jak3 activates Stat3/Stat5b/130877254 [STAT5A] by phosphorylation.
- Kif5c group (Kif5c, Kif5a, Kif5b, Ret) is linked to Hras/Kras/Nras (relation type not given).

Genes
- Pik3ca (130865845): phosphatidylinositol-4,5-bisphosphate 3-kinase catalytic subunit alpha/beta/delta [K00922; EC 2.7.1.153]
- Pik3cb (130873443): phosphatidylinositol-4,5-bisphosphate 3-kinase catalytic subunit alpha/beta/delta [K00922; EC 2.7.1.153]
- Pik3cd (130883854): phosphatidylinositol-4,5-bisphosphate 3-kinase catalytic subunit alpha/beta/delta [K00922; EC 2.7.1.153]
- Plcg1 (130881242): phosphatidylinositol phospholipase C, gamma-1 [K01116; EC 3.1.4.11]
- Fhit (130874450): bis(5'-adenosyl)-triphosphatase [K01522; EC 3.6.1.29]
- Cdk4 (130866236): cyclin-dependent kinase 4 [K02089; EC 2.7.11.22]
- Cdk6 (130875576): cyclin-dependent kinase 6 [K02091; EC 2.7.11.22]
- Bad (130879614): Bcl-2-antagonist of cell death [K02158]
- Bax (130868963): apoptosis regulator BAX [K02159]
- Pik3r2 (130862594): phosphoinositide-3-kinase regulatory subunit alpha/beta/delta [K02649]
- Pik3r3 (130883455): phosphoinositide-3-kinase regulatory subunit alpha/beta/delta [K02649]
- Pik3r1 (130887180): phosphoinositide-3-kinase regulatory subunit alpha/beta/delta [K02649]
- Prkca (130876971): classical protein kinase C alpha type [K02677; EC 2.7.11.13]
- Hras (130879458): GTPase HRas [K02833]
- Sos2 (130882494): son of sevenless [K03099]
- Sos1 (130889027): son of sevenless [K03099]
- Polk (130887596): DNA polymerase kappa [K03511; EC 2.7.7.7]
- Egf (130889359): epidermal growth factor [K04357]
- Egfr (130875410): epidermal growth factor receptor [K04361; EC 2.7.10.1]
- Grb2 (130878630): growth factor receptor-bound protein 2 [K04364]
- Braf (130870539): B-Raf proto-oncogene serine/threonine-protein kinase [K04365; EC 2.7.11.1]
- Raf1 (130886275): RAF proto-oncogene serine/threonine-protein kinase [K04366; EC 2.7.11.1]
- Map2k1 (130872680): mitogen-activated protein kinase kinase 1 [K04368; EC 2.7.12.2]
- Mapk1 (130870805): mitogen-activated protein kinase 1/3 [K04371; EC 2.7.11.24]
- Mapk3 (130879475): mitogen-activated protein kinase 1/3 [K04371; EC 2.7.11.24]
- Casp9 (130884252): caspase 9 [K04399; EC 3.4.22.62]
- 130875969: growth arrest and DNA-damage-inducible protein [K04402]
- 130875973: growth arrest and DNA-damage-inducible protein [K04402]
- Gadd45a (130878109): growth arrest and DNA-damage-inducible protein [K04402]
- Gadd45g (130885943): growth arrest and DNA-damage-inducible protein [K04402]
- Stk4 (130881271): serine/threonine kinase 4 [K04411]
- Tp53 (130878343): tumor protein p53 [K04451]
- Akt2 (130862153): RAC serine/threonine-protein kinase [K04456; EC 2.7.11.1]
- Akt3 (130874822): RAC serine/threonine-protein kinase [K04456; EC 2.7.11.1]
- Akt1 (130882484): RAC serine/threonine-protein kinase [K04456; EC 2.7.11.1]
- Ccnd1 (130880652): G1/S-specific cyclin-D1 [K04503]
- Stat3 (130877197): signal transducer and activator of transcription 3 [K04692]
- Erbb2 (130877361): receptor tyrosine-protein kinase erbB-2 [K05083; EC 2.7.10.1]
- Met (130873377): proto-oncogene tyrosine-protein kinase Met [K05099; EC 2.7.10.1]
- Alk (130884227): anaplastic lymphoma kinase [K05119; EC 2.7.10.1]
- Ret (130874266): proto-oncogene tyrosine-protein kinase Ret [K05126; EC 2.7.10.1]
- Hgf (130866901): hepatocyte growth factor [K05460]
- Plcg2 (130863547): phosphatidylinositol phospholipase C, gamma-2 [K05859; EC 3.1.4.11]
- Pdpk1 (130877389): 3-phosphoinositide dependent protein kinase-1 [K06276; EC 2.7.11.1]
- Rb1 (130884647): retinoblastoma-associated protein [K06618]
- E2f3 (130886126): transcription factor E2F3 [K06620]
- Cdkn1a (130861908): cyclin-dependent kinase inhibitor 1A [K06625]
- Kras (130872316): GTPase KRas [K07827]
- Nras (130889791): GTPase NRas [K07828]
- Rassf5 (130874919): Ras association domain-containing protein 5 [K08015]
- Rxra (130864641): retinoid X receptor alpha [K08524]
- Rxrg (130874449): retinoid X receptor gamma [K08526]
- Rarb (130874626): retinoic acid receptor beta [K08528]
- Araf (130867974): A-Raf proto-oncogene serine/threonine-protein kinase [K08845; EC 2.7.11.1]
- E2f2 (130883296): transcription factor E2F2 [K09389]
- Foxo3 (130867423): forkhead box protein O3 [K09408]
- Rassf1 (130872777): Ras association domain-containing protein 1 [K09850]
- Ddb2 (130881215): DNA damage-binding protein 2 [K10140]
- Kif5c (130864394): kinesin family member 5 (plus-end-directed kinesin ATPase) [K10396; EC 5.6.1.3]
- Kif5a (130866311): kinesin family member 5 (plus-end-directed kinesin ATPase) [K10396; EC 5.6.1.3]
- Kif5b (130885482): kinesin family member 5 (plus-end-directed kinesin ATPase) [K10396; EC 5.6.1.3]
- Jak3 (130863038): Janus kinase 3 [K11218; EC 2.7.10.2]
- 130877254: signal transducer and activator of transcription 5A [K11223]
- Stat5b (130877112): signal transducer and activator of transcription 5B [K11224]
- Bak1 (130862445): Bcl-2 homologous antagonist/killer [K14021]
- E2f1 (130881476): transcription factor E2F1 [K17454]
- Prkcb (130879156): classical protein kinase C beta type [K19662; EC 2.7.11.13]
- Prkcg (130869888): classical protein kinase C gamma type [K19663; EC 2.7.11.13]

This pathway is Non-small cell lung cancer - Chionomys nivalis (European snow vole).
KEGG pathway cnl05223
Class: Human Diseases > Cancer: specific types

Lung cancer is a leading cause of cancer death among men and women in industrialized countries. Non-small-cell lung cancer (NSCLC) accounts for approximately 85% of lung cancer and represents a heterogeneous group of cancers, consisting mainly of squamous cell (SCC), adeno (AC) and large-cell carcinoma. Molecular mechanisms altered in NSCLC include activation of oncogenes, such as K-RAS, EGFR and EML4-ALK, and inactivation of tumorsuppressor genes, such as p53, p16INK4a, RAR-beta, and RASSF1. Point mutations within the K-RAS gene inactivate GTPase activity and the p21-RAS protein continuously transmits growth signals to the nucleus. Mutations or overexpression of EGFR leads to a proliferative advantage. EML4-ALK fusion leads to constitutive ALK activation, which causes cell proliferation, invasion, and inhibition of apoptosis. Inactivating mutation of p53 can lead to more rapid proliferation and reduced apoptosis. The protein encoded by the p16INK4a inhibits formation of CDK-cyclin-D complexes by competitive binding of CDK4 and CDK6. Loss of p16INK4a expression is a common feature of NSCLC. RAR-beta is a nuclear receptor that bears vitamin-A-dependent transcriptional activity. RASSF1A is able to form heterodimers with Nore-1, an RAS effector.Therefore loss of RASSF1A might shift the balance of RAS activity towards a growth-promoting effect.
